Pathway: Thiamine metabolism - Thauera aminoaromatica
KEGG pathway tmz00730
Organism: Thauera aminoaromatica (Prokaryotes > Bacteria > Betaproteobacteria > Thauera)
Projected from a reference pathway through KEGG orthologs, so not all of it need apply to this organism.
Class: Metabolism > Metabolism of cofactors and vitamins

Thiamine biosynthesis, prokaryotes, AIR (+ DXP/tyrosine) => TMP/TPP (module M00127, partly present):
Step 1: Sulfur-carrier protein => Adenylyl-[sulfur-carrier protein]. Reaction R07459. No gene is listed for this step.
Step 2: Adenylyl-[sulfur-carrier protein] => Thiocarboxy-[sulfur-carrier protein]. Reaction R07461. No gene is listed for this step.
Step 3: New starting compound: L-Tyrosine => Iminoglycine. Reaction R10246. No gene is listed for this step.
Step 4: 1-Deoxy-D-xylulose 5-phosphate + Iminoglycine + Thiocarboxy-[sulfur-carrier protein] => 2-[(2R,5Z)-2-Carboxy-4-methylthiazol-5(2H)-ylidene]ethyl phosphate. 1-Deoxy-D-xylulose 5-phosphate + Iminoglycine + Thiocarboxy-[sulfur-carrier protein] <=> 2-[(2R,5Z)-2-Carboxy-4-methylthiazol-5(2H)-ylidene]ethyl phosphate + Sulfur-carrier protein + 2 H2O (R10247, EC 2.8.1.10). Catalysed by thiazole synthase: Tmz1t_4064.
Step 5: 2-[(2R,5Z)-2-Carboxy-4-methylthiazol-5(2H)-ylidene]ethyl phosphate => 2-(2-Carboxy-4-methylthiazol-5-yl)ethyl phosphate. Reaction R09977. No gene is listed for this step.
Step 6: New starting compound: Aminoimidazole ribotide => 4-Amino-2-methyl-5-(phosphooxymethyl)pyrimidine. Aminoimidazole ribotide + S-Adenosyl-L-methionine <=> 4-Amino-2-methyl-5-(phosphooxymethyl)pyrimidine + 5'-Deoxyadenosine + L-Methionine + Formate + CO (R03472, EC 4.1.99.17). Catalysed by phosphomethylpyrimidine synthase: Tmz1t_3464.
Step 7: 4-Amino-2-methyl-5-(phosphooxymethyl)pyrimidine => 4-Amino-5-hydroxymethyl-2-methylpyrimidine diphosphate. ATP + 4-Amino-2-methyl-5-(phosphooxymethyl)pyrimidine <=> ADP + 4-Amino-5-hydroxymethyl-2-methylpyrimidine diphosphate (R04509, EC 2.7.4.7). Catalysed by hydroxymethylpyrimidine/phosphomethylpyrimidine kinase: Tmz1t_3463, Tmz1t_3686.
Step 8: 4-Amino-5-hydroxymethyl-2-methylpyrimidine diphosphate + 2-(2-Carboxy-4-methylthiazol-5-yl)ethyl phosphate => Thiamin monophosphate. 4-Amino-5-hydroxymethyl-2-methylpyrimidine diphosphate + 2-(2-Carboxy-4-methylthiazol-5-yl)ethyl phosphate <=> Thiamin monophosphate + Diphosphate + CO2 (R10712, EC 2.5.1.3). Catalysed by thiamine-phosphate pyrophosphorylase: Tmz1t_3685.
Step 9: Thiamin monophosphate => Thiamin diphosphate. ATP + Thiamin monophosphate <=> ADP + Thiamin diphosphate (R00617, EC 2.7.4.16). Catalysed by thiamine-monophosphate kinase: Tmz1t_0714.

Thiamine salvage pathway, HMP/HET => TMP (module M00899, partly present):
Step 1: 5-(2-Hydroxyethyl)-4-methylthiazole => 4-Methyl-5-(2-phosphooxyethyl)thiazole. Reaction R04448. No gene is listed for this step.
Step 2: New starting compound: 4-Amino-5-hydroxymethyl-2-methylpyrimidine => 4-Amino-2-methyl-5-(phosphooxymethyl)pyrimidine. ATP + 4-Amino-5-hydroxymethyl-2-methylpyrimidine <=> ADP + 4-Amino-2-methyl-5-(phosphooxymethyl)pyrimidine (R03471, EC 2.7.1.49). Catalysed by hydroxymethylpyrimidine/phosphomethylpyrimidine kinase: Tmz1t_3463, Tmz1t_3686.
Step 3: 4-Amino-2-methyl-5-(phosphooxymethyl)pyrimidine => 4-Amino-5-hydroxymethyl-2-methylpyrimidine diphosphate. Reaction R04509 (Tmz1t_3463, Tmz1t_3686), as in step 7 of module M00127.
Step 4: 4-Amino-5-hydroxymethyl-2-methylpyrimidine diphosphate + 4-Methyl-5-(2-phosphooxyethyl)thiazole => Thiamin monophosphate. 4-Amino-5-hydroxymethyl-2-methylpyrimidine diphosphate + 4-Methyl-5-(2-phosphooxyethyl)thiazole <=> Diphosphate + Thiamin monophosphate (R03223, EC 2.5.1.3). Catalysed by thiamine-phosphate pyrophosphorylase: Tmz1t_3685.

Further reactions:
Thiamin monophosphate => Thiamine. Thiamin monophosphate + H2O <=> Thiamine + Orthophosphate (R02135, EC 3.1.3.100). Catalysed by ribosome biogenesis GTPase / thiamine phosphate phosphatase: Tmz1t_1992.
Thiamin diphosphate => Thiamin monophosphate. Thiamin diphosphate + H2O <=> Thiamin monophosphate + Orthophosphate (R00615, EC 3.6.1.-). Catalysed by ribosome biogenesis GTPase / thiamine phosphate phosphatase: Tmz1t_1992.
Thiamin diphosphate => Thiamin triphosphate. Thiamin diphosphate + ADP <=> Thiamin triphosphate + AMP (R11319, EC 2.7.4.3). Catalysed by adenylate kinase: Tmz1t_3212.
D-Glyceraldehyde 3-phosphate + Pyruvate => 1-Deoxy-D-xylulose 5-phosphate. Pyruvate + D-Glyceraldehyde 3-phosphate <=> 1-Deoxy-D-xylulose 5-phosphate + CO2 (R05636, EC 2.2.1.7). Catalysed by 1-deoxy-D-xylulose-5-phosphate synthase: Tmz1t_1774.
[Enzyme]-cysteine + L-Cysteine => [Enzyme]-S-sulfanylcysteine. [Enzyme]-cysteine + L-Cysteine <=> [Enzyme]-S-sulfanylcysteine + L-Alanine (R07460, EC 2.8.1.7). Catalysed by cysteine desulfurase: Tmz1t_2205, Tmz1t_2206.
